EMBL GEMs Acinetobacter gerneri DSM 14967 CIP 107464: Murein Recycling
Organism: Acinetobacter gerneri DSM 14967 CIP 107464
29 reactions and 21 genes.
The model file names no subsystems; reactions are grouped by the subsystem or pathway that their identifiers have in BiGG, VMH, KEGG or MetaCyc, so a group may be only a fragment of its pathway.

reaction | equation | compartment | EC | gene rule | PMID
GlcNAc-anhMurNAc transport in via proton symport (periplasm) | N-Acetyl-D-glucosamine(anhydrous)N-Acetylmuramic acid [periplasm] + H+ [periplasm] → N-Acetyl-D-glucosamine(anhydrous)N-Acetylmuramic acid [cytosol] + H+ [cytosol] | several | - | F960_RS02330 or F960_RS06985 | -
N-Acetyl-D-glucosamine(anhydrous)N-Acetylmuramyl beta -1,4-N-acetylglucosaminidase | N-Acetyl-D-glucosamine(anhydrous)N-Acetylmuramic acid + H2O → N-Acetyl-D-glucosamine + 1,6-anhydrous-N-Acetylmuramate | cytosol | - | nagZ | -
N-acetylglucosamine kinase | N-Acetyl-D-glucosamine + ATP → N-Acetyl-D-glucosamine 6-phosphate + ADP + H+ | cytosol | 2.7.1.59 | - | -
1,6-anhydrous-N-Acetylmuramate kinase | 1,6-anhydrous-N-Acetylmuramate + ATP + H2O → N-acetylmuramate 6-phosphate + ADP + H+ | cytosol | - | F960_RS20865 | -
L-alanyl-gamma-glutamate epimerase | L-alanine-D-glutamate ⇌ L-alanine-L-glutamate | cytosol | 5.1.1.20 | - | -
L-alanyl-gamma-L-glutamate peptidase | L-alanine-L-glutamate + H2O → L-Alanine + L-Glutamate | cytosol | 3.4.13.18 | - | -
Murein D,D-endopeptidase (murein5px4p) (periplasm) | H2O + Two disacharide linked murein units, pentapeptide crosslinked tetrapeptide (A2pm->D-ala) (middle of chain) → Two linked disacharide pentapeptide and tetrapeptide murein units (uncrosslinked, middle of chain) | periplasm | - | pbpG | -
Murein D,D-endopeptidase (murein4px4px4p) (periplasm) | H2O + Three disacharide linked murein units (tetrapeptide crosslinked tetrapeptide (A2pm->D-ala) & tetrapeptide corsslinked tetrapeptide (A2pm->D-ala)) (middle of chain) → Three disacharide linked murein units (tetrapeptide crosslinked tetrapeptide (A2pm->D-ala), one uncrosslinked tetrapaptide) (middle of chain) | periplasm | - | pbpG | -
Murein lytic transglycosylase (murein4px4p4p) (periplasm) | Three disacharide linked murein units (tetrapeptide crosslinked tetrapeptide (A2pm->D-ala), one uncrosslinked tetrapaptide) (middle of chain) → N-Acetyl-D-glucosamine(anhydrous)N-Acetylmuramyl-tetrapeptide + Two disacharide linked murein units, tetrapeptide corsslinked tetrapeptide (A2pm->D-ala) (middle of chain) | periplasm | - | mltB or WP_004863499.1 or F960_RS09995 or F960_RS10565 or F960_RS17955 | -
GlcNAc-anhMurNAc tetrapeptide transport in via proton symport (periplasm) | N-Acetyl-D-glucosamine(anhydrous)N-Acetylmuramyl-tetrapeptide [periplasm] + H+ [periplasm] → N-Acetyl-D-glucosamine(anhydrous)N-Acetylmuramyl-tetrapeptide [cytosol] + H+ [cytosol] | several | - | F960_RS02330 or F960_RS06985 | -
N-Acetyl-D-glucosamine(anhydrous)N-Acetylmuramyl-tetrapeptide amidase | N-Acetyl-D-glucosamine(anhydrous)N-Acetylmuramyl-tetrapeptide + H2O → L-alanine-D-glutamate-meso-2,6-diaminoheptanedioate-D-alanine + N-Acetyl-D-glucosamine(anhydrous)N-Acetylmuramic acid | cytosol | - | ampD | -
Tetrapeptide L,D-carboxypeptidase | L-alanine-D-glutamate-meso-2,6-diaminoheptanedioate-D-alanine + H2O → L-alanine-D-glutamate-meso-2,6-diaminoheptanedioate + D-Alanine | cytosol | - | F960_RS00820 or F960_RS12110 | -
UDP-N-acetylmuramate:L-alanyl-gamma-D-glutamyl-meso-diaminopimelate ligase | L-alanine-D-glutamate-meso-2,6-diaminoheptanedioate + ATP + UDP-N-acetylmuramate → ADP + H+ + Phosphate + UDP-N-acetylmuramoyl-L-alanyl-D-gamma-glutamyl-meso-2,6-diaminopimelate | cytosol | - | mpl | -
UDP-N-acetylmuramate:L-alanyl-gamma-D-glutamyl-meso-diaminopimelate-D-alanine ligase | L-alanine-D-glutamate-meso-2,6-diaminoheptanedioate-D-alanine + ATP + UDP-N-acetylmuramate → ADP + H+ + Phosphate + UDP-N-acetylmuramoyl-L-alanyl-D-gamma-glutamyl-meso-2,6-diaminopimelate-D-alanine | cytosol | - | mpl | -
UDP-N-acetylmuramoyl-L-alanyl-D-gamma-glutamyl-meso-2,6-diaminopimelate-D-alanine L,D-carboxypeptidase | H2O + UDP-N-acetylmuramoyl-L-alanyl-D-gamma-glutamyl-meso-2,6-diaminopimelate-D-alanine → D-Alanine + UDP-N-acetylmuramoyl-L-alanyl-D-gamma-glutamyl-meso-2,6-diaminopimelate | cytosol | - | F960_RS00820 or F960_RS12110 | -
N-Acetyl-D-glucosamine(anhydrous)N-Acetylmuramyl-tetrapeptide L,D-carboxypeptidase | N-Acetyl-D-glucosamine(anhydrous)N-Acetylmuramyl-tetrapeptide + H2O → D-Alanine + N-Acetyl-D-glucosamine(anhydrous)N-Acetylmuramyl-tripeptide | cytosol | - | F960_RS00820 or F960_RS12110 | -
N-Acetyl-D-glucosamine(anhydrous)N-Acetylmuramyl-tripeptide amidase | N-Acetyl-D-glucosamine(anhydrous)N-Acetylmuramyl-tripeptide + H2O → L-alanine-D-glutamate-meso-2,6-diaminoheptanedioate + N-Acetyl-D-glucosamine(anhydrous)N-Acetylmuramic acid | cytosol | - | ampD | -
N-Acetyl-D-glucosamine(anhydrous)N-Acetylmuramyl-tripeptide beta -1,4-N-acetylglucosaminidase | N-Acetyl-D-glucosamine(anhydrous)N-Acetylmuramyl-tripeptide + H2O → N-Acetyl-D-glucosamine + 1,6-anhydrous-N-Acetylmuramyl-tripeptide | cytosol | - | nagZ | -
Anhydrous-N-Acetylmuramyl-tripeptide amidase | 1,6-anhydrous-N-Acetylmuramyl-tripeptide + H2O → L-alanine-D-glutamate-meso-2,6-diaminoheptanedioate + 1,6-anhydrous-N-Acetylmuramate | cytosol | - | ampD | -
N-Acetyl-D-glucosamine(anhydrous)N-Acetylmuramyl-tetrapeptide beta -1,4-N-acetylglucosaminidase | N-Acetyl-D-glucosamine(anhydrous)N-Acetylmuramyl-tetrapeptide + H2O → N-Acetyl-D-glucosamine + 1,6-anhydrous-N-Acetylmuramyl-tetrapeptide | cytosol | - | nagZ | -
Anhydrous-N-Acetylmuramyl-tetrapeptide amidase | 1,6-anhydrous-N-Acetylmuramyl-tetrapeptide + H2O → L-alanine-D-glutamate-meso-2,6-diaminoheptanedioate-D-alanine + 1,6-anhydrous-N-Acetylmuramate | cytosol | - | ampD | -
Anhydrous-N-Acetylmuramyl-tetrapeptide L,D-carboxypeptidase | 1,6-anhydrous-N-Acetylmuramyl-tetrapeptide + H2O → D-Alanine + 1,6-anhydrous-N-Acetylmuramyl-tripeptide | cytosol | - | F960_RS00820 or F960_RS12110 | -
Murein D,D-endopeptidase (murein4px4p) (periplasm) | H2O + Two disacharide linked murein units, tetrapeptide corsslinked tetrapeptide (A2pm->D-ala) (middle of chain) → Two linked disacharide tetrapeptide murein units (uncrosslinked, middle of chain) | periplasm | - | pbpG | -
Murein lytic transglycosylase (murein4p4p) (periplasm) | Two linked disacharide tetrapeptide murein units (uncrosslinked, middle of chain) → 2 N-Acetyl-D-glucosamine(anhydrous)N-Acetylmuramyl-tetrapeptide | periplasm | - | mltB or WP_004863499.1 or F960_RS09995 or F960_RS10565 or F960_RS17955 | -
Murein L,D-endopeptidase (murein3px3p) (periplasm) | H2O + Two disacharide linked murein units, tripeptide crosslinked tripeptide (A2pm->A2pm) (middle of chain) → Two linked disacharide tripeptide murein units (uncrosslinked, middle of chain) | periplasm | - | F960_RS05720 or F960_RS07015 or sppA or WP_004866350.1 or F960_RS19395 or F960_RS14275 or WP_035373245.1 | -
Murein lytic transglycosylase (murein3p3p) (periplasm) | Two linked disacharide tripeptide murein units (uncrosslinked, middle of chain) → 2 N-Acetyl-D-glucosamine(anhydrous)N-Acetylmuramyl-tripeptide | periplasm | - | mltB or WP_004863499.1 or F960_RS09995 or F960_RS10565 or F960_RS17955 | -
GlcNAc-anhMurNAc tripeptide transport in via proton symport (periplasm) | N-Acetyl-D-glucosamine(anhydrous)N-Acetylmuramyl-tripeptide [periplasm] + H+ [periplasm] → N-Acetyl-D-glucosamine(anhydrous)N-Acetylmuramyl-tripeptide [cytosol] + H+ [cytosol] | several | - | F960_RS02330 or F960_RS06985 | -
Murein L,D-endopeptidase (murein5px3p) (periplasm) | H2O + Two disacharide linked murein units, pentapeptide corsslinked tripeptide (A2pm->A2pm) (middle of chain) → Two linked disacharide pentapeptide and tripeptide murein units (uncrosslinked, middle of chain) | periplasm | - | F960_RS05720 or F960_RS07015 or sppA or WP_004866350.1 or F960_RS19395 or F960_RS14275 or WP_035373245.1 | -
Murein lytic transglycosylase (murein4p3p) (periplasm) | Two linked disacharide tetrapeptide and tripeptide murein units (uncrosslinked, middle of chain) → N-Acetyl-D-glucosamine(anhydrous)N-Acetylmuramyl-tripeptide + N-Acetyl-D-glucosamine(anhydrous)N-Acetylmuramyl-tetrapeptide | periplasm | - | mltB or WP_004863499.1 or F960_RS09995 or F960_RS10565 or F960_RS17955 | -